Pathway: Cyanoamino acid metabolism - Pontibacillus chungwhensis
KEGG pathway pchu00460
Organism: Pontibacillus chungwhensis (Prokaryotes > Bacteria > Bacilli > Pontibacillus)
Genes are placed on KEGG's reference pathway by orthology. The organism may not use every step.
Class: Metabolism > Metabolism of other amino acids

[Reactions]
  L-Asparagine => L-Aspartate. L-Asparagine + H2O <=> L-Aspartate + Ammonia (R00485, EC 3.5.1.1). Catalysed by L-asparaginase: QNI29_11665.
  3-Cyano-L-alanine => gamma-Glutamyl-beta-cyanoalanine. 3-Cyano-L-alanine + L-Glutamate <=> gamma-Glutamyl-beta-cyanoalanine + H2O (R03970, EC 2.3.2.2). Catalysed by gamma-glutamyltranspeptidase / glutathione hydrolase: ggt (QNI29_08150), QNI29_18875.
  3-Aminopropiononitrile => gamma-Glutamyl-beta-aminopropiononitrile. 3-Aminopropiononitrile + L-Glutamate <=> gamma-Glutamyl-beta-aminopropiononitrile + H2O (R03971, EC 2.3.2.2). Catalysed by gamma-glutamyltranspeptidase / glutathione hydrolase: ggt, QNI29_18875.
  Dhurrin => (S)-4-Hydroxymandelonitrile. Dhurrin + H2O <=> (S)-4-Hydroxymandelonitrile + beta-D-Glucose (R10035, EC 3.2.1.21). Catalysed by beta-glucosidase: QNI29_07765.
  Glycine <=> L-Serine. 5,10-Methylenetetrahydrofolate + Glycine + H2O <=> Tetrahydrofolate + L-Serine (R00945, EC 2.1.2.1). Catalysed by glycine hydroxymethyltransferase: glyA (QNI29_19470).
  Prunasin => Mandelonitrile. Prunasin + H2O <=> Mandelonitrile + D-Glucose (R02558, EC 3.2.1.21). Catalysed by beta-glucosidase: QNI29_07765.
  Amygdalin => Prunasin. Prunasin + D-Glucose <=> Amygdalin + H2O (R02985, EC 3.2.1.21). Catalysed by beta-glucosidase: QNI29_07765.
  Lotaustralin => (2R)-2-Hydroxy-2-methylbutanenitrile. Lotaustralin + H2O <=> (2R)-2-Hydroxy-2-methylbutanenitrile + beta-D-Glucose (R10039, EC 3.2.1.21). Catalysed by beta-glucosidase: QNI29_07765.
  Linamarin => Acetone cyanohydrin. Linamarin + H2O <=> Acetone cyanohydrin + beta-D-Glucose (R10040, EC 3.2.1.21). Catalysed by beta-glucosidase: QNI29_07765.
